AMP biosynthesis via de novo pathway in Virgibacillus chiguensis

Class: Purine metabolism. Proteins placed by automatic annotation (unreviewed entries).

Sub-pathway: AMP from IMP
Step 1 of 2: adenylosuccinate synthase (EC 6.3.4.4). Genes: purA (SAMN05421807_11262, A0A1M5VDN5)
  IMP + L-aspartate + GTP = N(6)-(1,2-dicarboxyethyl)-AMP + GDP + phosphate + 2 H(+) [RHEA:15753]
Step 2 of 2: adenylosuccinate lyase (EC 4.3.2.2). Genes: SAMN05421807_11649 (A0A1M5WGJ3)
  N(6)-(1,2-dicarboxyethyl)-AMP = fumarate + AMP [RHEA:16853]
  (2S)-2-[5-amino-1-(5-phospho-beta-D-ribosyl)imidazole-4-carboxamido]succinate = 5-amino-1-(5-phospho-beta-D-ribosyl)imidazole-4-carboxamide + fumarate [RHEA:23920]
